Organism: Maribacter stanieri. Proteins placed by automatic annotation (unreviewed entries).

Sub-pathway: N(2)-acetyl-L-ornithine from L-glutamate
Step 2 of 4: acetylglutamate kinase (EC 2.7.2.8). Genes: argB (SAMN04488010_0273, A0A1I6HEI6)
  N-acetyl-L-glutamate + ATP = N-acetyl-L-glutamyl 5-phosphate + ADP [RHEA:14629]
Step 3 of 4: N-acetyl-gamma-glutamyl-phosphate reductase (EC 1.2.1.38). Genes: argC (SAMN04488010_0266, A0A1I6HE12)
  N-acetyl-L-glutamate 5-semialdehyde + phosphate + NADP(+) = N-acetyl-L-glutamyl 5-phosphate + NADPH + H(+) [RHEA:21588]

Sub-pathway: carbamoyl phosphate from bicarbonate
Step 1 of 1: carbamoyl-phosphate synthase (glutamine-hydrolyzing) (EC 6.3.5.5). Genes: carA (SAMN04488010_1508, A0A1I6ID30)
  hydrogencarbonate + L-glutamine + 2 ATP + H2O = carbamoyl phosphate + L-glutamate + 2 ADP + phosphate + 2 H(+) [RHEA:18633]
  L-glutamine + H2O = L-glutamate + NH4(+) [RHEA:15889]

Sub-pathway: L-arginine from L-ornithine and carbamoyl phosphate
Step 3 of 3: argininosuccinate lyase (EC 4.3.2.1). Genes: argH (SAMN04488010_0275, A0A1I6HET4)
  2-(N(omega)-L-arginino)succinate = fumarate + L-arginine [RHEA:24020]

Not placed at a step:
Member: N-succinylornithine carbamoyltransferase (EC 2.1.3.11). Genes: argF' (SAMN04488010_0271, A0A1I6HEF9)
  N(2)-succinyl-L-ornithine + carbamoyl phosphate = N(2)-succinyl-L-citrulline + phosphate + H(+) [RHEA:25884]
Other members. Genes: SAMN04488010_0265 (A0A1I6HDY4)

Pathway: L-arginine biosynthesis (amino-acid biosynthesis) in Maribacter stanieri.
